A KEGG organism pathway
Organism: Mesorhizobium sp. WSM1497 (Prokaryotes > Bacteria > Alphaproteobacteria > Mesorhizobium)
Derived from the reference map by orthology, which does not show that the pathway is active here.

Reactions
* 2-Oxo-2,3-dihydrofuran-5-acetate => 3-Oxoadipate. 2-Oxo-2,3-dihydrofuran-5-acetate + H2O <=> 3-Oxoadipate (R02991, EC 3.1.1.24). Catalysed by 3-oxoadipate enol-lactonase: A9K65_012050, A9K65_028555.
* Cyclohexane-1-carboxylate => trans-4-Hydroxycyclohexanecarboxylate. Cyclohexane-1-carboxylate + 2 Reduced ferredoxin + Oxygen + 2 H+ <=> trans-4-Hydroxycyclohexanecarboxylate + 2 Oxidized ferredoxin + H2O (R13327, EC 1.14.15.40). Catalysed by 3-phenylpropionate/trans-cinnamate dioxygenase ferredoxin reductase component: A9K65_000215, A9K65_002450; ferredoxin, 2Fe-2S: A9K65_022810.
* Catechol => 2-Hydroxymuconate semialdehyde. Catechol + Oxygen <=> 2-Hydroxymuconate semialdehyde (R00816, EC 1.13.11.2). Catalysed by catechol 2,3-dioxygenase: A9K65_024065.
* 2-Hydroxymuconate <=> gamma-Oxalocrotonate (R03966, EC 5.3.2.6). Catalysed by 4-oxalocrotonate tautomerase: A9K65_005045, A9K65_015470, A9K65_026255.
* Benzene-1,2,4-triol => 3-Hydroxy-cis,cis-muconate. Benzene-1,2,4-triol + Oxygen <=> 3-Hydroxy-cis,cis-muconate (R04061, EC 1.13.11.37). Catalysed by hydroxyquinol 1,2-dioxygenase: A9K65_029185, A9K65_029235.
* 2-Maleylacetate => 3-Oxoadipate. 3-Oxoadipate + NAD+ <=> 2-Maleylacetate + NADH + H+ (R02988, EC 1.3.1.32). Catalysed by maleylacetate reductase: A9K65_029220.
* 3-Oxoadipyl-CoA => Succinyl-CoA + Acetyl-CoA. Succinyl-CoA + Acetyl-CoA <=> CoA + 3-Oxoadipyl-CoA (R00829, EC 2.3.1.174). Catalysed by 3-oxoadipyl-CoA thiolase: A9K65_005660.
* 2-Maleylacetate => 3-Oxoadipate. 3-Oxoadipate + NADP+ <=> 2-Maleylacetate + NADPH + H+ (R02989, EC 1.3.1.32). Catalysed by maleylacetate reductase: A9K65_029220.
* 3,4-Dihydroxybenzoate => 3-Carboxy-cis,cis-muconate. 3,4-Dihydroxybenzoate + Oxygen <=> 3-Carboxy-cis,cis-muconate (R01631, EC 1.13.11.3). Catalysed by protocatechuate 3,4-dioxygenase, alpha subunit: A9K65_028540.
* 3-Carboxy-cis,cis-muconate => 2-Carboxy-2,5-dihydro-5-oxofuran-2-acetate. 2-Carboxy-2,5-dihydro-5-oxofuran-2-acetate <=> 3-Carboxy-cis,cis-muconate (R03307, EC 5.5.1.2). Catalysed by 3-carboxy-cis,cis-muconate cycloisomerase: A9K65_028535.
* 2-Carboxy-2,5-dihydro-5-oxofuran-2-acetate <=> 2-Oxo-2,3-dihydrofuran-5-acetate. 2-Carboxy-2,5-dihydro-5-oxofuran-2-acetate <=> 2-Oxo-2,3-dihydrofuran-5-acetate + CO2 (R03470, EC 4.1.1.44). Catalysed by 4-carboxymuconolactone decarboxylase: A9K65_028550.
* 4-Hydroxybenzoate <=> 3,4-Dihydroxybenzoate. 4-Hydroxybenzoate + Oxygen + NADPH + H+ <=> 3,4-Dihydroxybenzoate + NADP+ + H2O (R01298, EC 1.14.13.2). Catalysed by p-hydroxybenzoate 3-monooxygenase: A9K65_028530.
* 3-Hydroxypimeloyl-CoA => 3-Oxopimeloyl-CoA. 3-Hydroxypimeloyl-CoA + NAD+ <=> 3-Oxopimeloyl-CoA + NADH + H+ (R05305, EC 1.1.1.35). Catalysed by 3-hydroxyacyl-CoA dehydrogenase / enoyl-CoA hydratase / 3-hydroxybutyryl-CoA epimerase: A9K65_032190; 3-hydroxyacyl-CoA dehydrogenase: A9K65_005540.
* Glutaryl-CoA => Crotonoyl-CoA. Glutaryl-CoA + Electron-transferring flavoprotein <=> Crotonoyl-CoA + Reduced electron-transferring flavoprotein + CO2 (R02488, EC 1.3.8.6). Catalysed by glutaryl-CoA dehydrogenase: A9K65_010340.
* Crotonoyl-CoA => (S)-3-Hydroxybutanoyl-CoA. (S)-3-Hydroxybutanoyl-CoA <=> Crotonoyl-CoA + H2O (R03026, EC 4.2.1.17). Catalysed by enoyl-CoA hydratase: A9K65_032375; 3-hydroxyacyl-CoA dehydrogenase / enoyl-CoA hydratase / 3-hydroxybutyryl-CoA epimerase: A9K65_032190.
* (S)-3-Hydroxybutanoyl-CoA => Acetoacetyl-CoA. (S)-3-Hydroxybutanoyl-CoA + NADP+ <=> Acetoacetyl-CoA + NADPH + H+ (R01976, EC 1.1.1.157). Catalysed by 3-hydroxybutyryl-CoA dehydrogenase: A9K65_008045.
* Acetoacetyl-CoA => Acetyl-CoA. 2 Acetyl-CoA <=> CoA + Acetoacetyl-CoA (R00238, EC 2.3.1.9). Catalysed by acetyl-CoA C-acetyltransferase: A9K65_006835, A9K65_027060, A9K65_032195.
* 3-Sulfocatechol => 2-Hydroxymuconate. 3-Sulfocatechol + Oxygen + H2O <=> 2-Hydroxymuconate + Sulfite (R07795, EC 1.13.11.2). Catalysed by catechol 2,3-dioxygenase: A9K65_024065.

Name of this pathway: Benzoate degradation - Mesorhizobium sp. WSM1497
KEGG pathway mesw00362
Class: Metabolism > Xenobiotics biodegradation and metabolism
